Organism: Marinobacterium stanieri. Proteins placed by automatic annotation (unreviewed entries).

Sub-pathway: prephenate from chorismate
Step 1 of 1: chorismate mutase (EC 5.4.99.5); prephenate dehydratase (EC 4.2.1.51). Genes: SAMN05421647_101286 (A0A1N6NFM5)
  chorismate = prephenate [RHEA:13897]
  prephenate + H(+) = 3-phenylpyruvate + CO2 + H2O [RHEA:21648]

Pathway: prephenate biosynthesis (metabolic intermediate biosynthesis) in Marinobacterium stanieri.
